GMP biosynthesis in Peribacillus glennii

Class: Purine metabolism. Proteins placed by automatic annotation (unreviewed entries).

Sub-pathway: GMP from XMP (L-Gln route)
Step 1 of 1: GMP synthase (glutamine-hydrolyzing) (EC 6.3.5.2). Genes: guaA (D0466_12410, A0A372LBA3)
  XMP + L-glutamine + ATP + H2O = GMP + L-glutamate + AMP + diphosphate + 2 H(+) [RHEA:11680]
